Cell cycle organisation > mitosis and meiosis > meiotic recombination > meiotic double strand break initiation > accessory protein (PRD2/MEI4)
Cenchrus purpureus, MapMan bin assignment (PLAZA 5.0)

Identifier: 13.3.5.2.3
Parent bin: Cell cycle organisation > mitosis and meiosis > meiotic recombination > meiotic double strand break initiation

Genes assigned to this bin (3):
- GWHGAORA012206
- GWHGAORA012324
- GWHGAORA037276
